Citrate cycle (TCA cycle) - Hymenobacter yonginensis
KEGG pathway hyk00020
Organism: Hymenobacter yonginensis (Prokaryotes > Bacteria > Bacteroidota > Hymenobacter)
The steps and any description are KEGG's general ones. This genome's genes are matched to them by orthology.
Class: Metabolism > Carbohydrate metabolism

## Citrate cycle (TCA cycle, Krebs cycle) (module M00009, complete in this genome)
1) Acetyl-CoA + Oxaloacetate <=> Citrate. Citrate + CoA <=> Acetyl-CoA + H2O + Oxaloacetate (R00351, EC 2.3.3.1). Catalysed by citrate synthase: O9Z63_06695.
2) Citrate <=> Isocitrate. Citrate <=> cis-Aconitate + H2O (R01325, EC 4.2.1.3). Catalysed by aconitate hydratase: O9Z63_03445. Then: Isocitrate <=> cis-Aconitate + H2O (R01900, EC 4.2.1.3). Catalysed by aconitate hydratase: O9Z63_03445. Alternatively: Citrate <=> Isocitrate (R01324, EC 4.2.1.3). Catalysed by aconitate hydratase: O9Z63_03445.
3) Isocitrate => 2-Oxoglutarate. Isocitrate + NADP+ <=> Oxalosuccinate + NADPH + H+ (R01899, EC 1.1.1.42). Catalysed by isocitrate dehydrogenase: O9Z63_19950. Then: Oxalosuccinate <=> 2-Oxoglutarate + CO2 (R00268, EC 1.1.1.42). Catalysed by isocitrate dehydrogenase: O9Z63_19950. Alternatively: Isocitrate + NADP+ <=> 2-Oxoglutarate + CO2 + NADPH + H+ (R00267, EC 1.1.1.42). Catalysed by isocitrate dehydrogenase: O9Z63_19950. Alternatively: Isocitrate + NAD+ <=> 2-Oxoglutarate + CO2 + NADH + H+ (R00709, EC 1.1.1.41). Catalysed by isocitrate dehydrogenase (NAD+): O9Z63_17790.
4) 2-Oxoglutarate + Enzyme N6-(lipoyl)lysine => [Dihydrolipoyllysine-residue succinyltransferase] S-succinyldihydrolipoyllysine. 2-Oxoglutarate + Thiamin diphosphate <=> 3-Carboxy-1-hydroxypropyl-ThPP + CO2 (R00621, EC 1.2.4.2). Catalysed by 2-oxoglutarate dehydrogenase E1 component: O9Z63_15535. Then: 3-Carboxy-1-hydroxypropyl-ThPP + Enzyme N6-(lipoyl)lysine <=> [Dihydrolipoyllysine-residue succinyltransferase] S-succinyldihydrolipoyllysine + Thiamin diphosphate (R03316, EC 1.2.4.2). Catalysed by 2-oxoglutarate dehydrogenase E1 component: O9Z63_15535. Alternatively: 2-Oxoglutarate + Enzyme N6-(lipoyl)lysine <=> [Dihydrolipoyllysine-residue succinyltransferase] S-succinyldihydrolipoyllysine + CO2 (R01700, EC 1.2.4.2). Catalysed by 2-oxoglutarate dehydrogenase E1 component: O9Z63_15535.
5) [Dihydrolipoyllysine-residue succinyltransferase] S-succinyldihydrolipoyllysine <=> Succinyl-CoA + Enzyme N6-(dihydrolipoyl)lysine. Succinyl-CoA + Enzyme N6-(dihydrolipoyl)lysine <=> CoA + [Dihydrolipoyllysine-residue succinyltransferase] S-succinyldihydrolipoyllysine (R02570, EC 2.3.1.61). Catalysed by 2-oxoglutarate dehydrogenase E2 component (dihydrolipoamide succinyltransferase): O9Z63_04765, odhB (O9Z63_15530).
6) Enzyme N6-(dihydrolipoyl)lysine <=> Enzyme N6-(lipoyl)lysine. Enzyme N6-(dihydrolipoyl)lysine + NAD+ <=> Enzyme N6-(lipoyl)lysine + NADH + H+ (R07618, EC 1.8.1.4). Catalysed by dihydrolipoyl dehydrogenase: lpdA (O9Z63_02730), lpdA (O9Z63_15485).
7) Succinyl-CoA <=> Succinate. ATP + Succinate + CoA <=> ADP + Orthophosphate + Succinyl-CoA (R00405, EC 6.2.1.5). Catalysed by succinyl-CoA synthetase alpha subunit: sucD (O9Z63_00815); succinyl-CoA synthetase beta subunit: sucC (O9Z63_03650).
8) Succinate <=> Fumarate. Quinone + Succinate <=> Hydroquinone + Fumarate (R02164, EC 1.3.5.1). Catalysed by succinate dehydrogenase flavoprotein subunit: O9Z63_03385; succinate dehydrogenase iron-sulfur subunit: O9Z63_03380; succinate dehydrogenase cytochrome b subunit: O9Z63_03390.
9) Fumarate <=> (S)-Malate. (S)-Malate <=> Fumarate + H2O (R01082, EC 4.2.1.2). Catalysed by fumarate hydratase, class II: fumC (O9Z63_16855).
10) (S)-Malate => Oxaloacetate. (S)-Malate + NAD+ <=> Oxaloacetate + NADH + H+ (R00342, EC 1.1.1.37). Catalysed by malate dehydrogenase: mdh (O9Z63_01895). Alternatively: (S)-Malate + Quinone <=> Oxaloacetate + Hydroquinone (R00361, EC 1.1.5.4). Catalysed by malate dehydrogenase (quinone): O9Z63_04215.

## Pyruvate oxidation, pyruvate => acetyl-CoA (module M00307, complete in this genome)
1) Pyruvate + Thiamin diphosphate => 2-(alpha-Hydroxyethyl)thiamine diphosphate. Pyruvate + Thiamin diphosphate <=> 2-(alpha-Hydroxyethyl)thiamine diphosphate + CO2 (R00014, EC 1.2.4.1). Catalysed by pyruvate dehydrogenase E1 component subunit alpha: pdhA (O9Z63_17360); pyruvate dehydrogenase E1 component subunit beta: O9Z63_05430.
2) 2-(alpha-Hydroxyethyl)thiamine diphosphate + Enzyme N6-(lipoyl)lysine <=> [Dihydrolipoyllysine-residue acetyltransferase] S-acetyldihydrolipoyllysine + Thiamin diphosphate (R03270, EC 1.2.4.1). Catalysed by pyruvate dehydrogenase E1 component subunit alpha: pdhA; pyruvate dehydrogenase E1 component subunit beta: O9Z63_05430.
3) [Dihydrolipoyllysine-residue acetyltransferase] S-acetyldihydrolipoyllysine <=> Acetyl-CoA + Enzyme N6-(dihydrolipoyl)lysine. Acetyl-CoA + Enzyme N6-(dihydrolipoyl)lysine <=> CoA + [Dihydrolipoyllysine-residue acetyltransferase] S-acetyldihydrolipoyllysine (R02569, EC 2.3.1.12). Catalysed by pyruvate dehydrogenase E2 component (dihydrolipoyllysine-residue acetyltransferase): O9Z63_10725.
  Alternative to steps 1-3: Pyruvate => Acetyl-CoA. Pyruvate + CoA + NAD+ <=> Acetyl-CoA + CO2 + NADH + H+ (R00209, EC 1.2.1.104). Catalysed by pyruvate dehydrogenase E1 component subunit alpha: pdhA; pyruvate dehydrogenase E1 component subunit beta: O9Z63_05430; dihydrolipoyl dehydrogenase: lpdA; pyruvate dehydrogenase E2 component (dihydrolipoyllysine-residue acetyltransferase): O9Z63_10725.
4) Enzyme N6-(dihydrolipoyl)lysine <=> Enzyme N6-(lipoyl)lysine. Reaction R07618 (lpdA), as in step 6 of module M00009.

## Further reactions
  Oxaloacetate => Phosphoenolpyruvate. ATP + Oxaloacetate <=> ADP + Phosphoenolpyruvate + CO2 (R00341, EC 4.1.1.49). Catalysed by phosphoenolpyruvate carboxykinase (ATP): pckA (O9Z63_08625).
  Pyruvate => Oxaloacetate. ATP + Pyruvate + HCO3- <=> ADP + Orthophosphate + Oxaloacetate (R00344, EC 6.4.1.1). Catalysed by pyruvate carboxylase: O9Z63_04995.

## Modules complete in this genome
  Citrate cycle, first carbon oxidation, oxaloacetate => 2-oxoglutarate (M00010)
  Citrate cycle, second carbon oxidation, 2-oxoglutarate => oxaloacetate (M00011)
  Gluconeogenesis, oxaloacetate => fructose-6P (M00003)
  Citrate cycle (TCA cycle, Krebs cycle) (M00009)
  Pyruvate oxidation, pyruvate => acetyl-CoA (M00307)
